Organism: Acer truncatum
Source: MapMan bin assignment (PLAZA 5.0)

Genes assigned to this bin (1):
- Atru.chr11.1966

MapMan bin: RNA processing > organelle machinery > pre-mRNA splicing > plastidial RNA splicing > splicing factor (HPE1)
Identifier: 16.11.4.1.6
Parent bin: RNA processing > organelle machinery > pre-mRNA splicing > plastidial RNA splicing
